# Glutathione metabolism - Pelagibacterium nitratireducens
KEGG pathway pnf00480
Organism: Pelagibacterium nitratireducens (Prokaryotes > Bacteria > Alphaproteobacteria > Pelagibacterium)
Genes are placed on KEGG's reference pathway by orthology. The organism may not use every step.
Only part of this genome's gene assignments is listed here.
Class: Metabolism > Metabolism of other amino acids

[Reactions]
* gamma-L-Glutamyl-L-cysteine => Glutathione. ATP + gamma-L-Glutamyl-L-cysteine + Glycine <=> ADP + Orthophosphate + Glutathione (R00497, EC 6.3.2.3). Catalysed by glutathione synthase: gshB (V6617_00235).
* Glutathione => Cys-Gly + L-Glutamate. Glutathione + H2O <=> Cys-Gly + L-Glutamate (R00494, EC 3.4.19.13). Catalysed by gamma-glutamyltranspeptidase / glutathione hydrolase: V6617_12675.
* Glutathione + L-Amino acid => (5-L-Glutamyl)-L-amino acid + Cys-Gly. Glutathione + L-Amino acid <=> Cys-Gly + (5-L-Glutamyl)-L-amino acid (R01262, EC 2.3.2.2). Catalysed by gamma-glutamyltranspeptidase / glutathione hydrolase: V6617_12675.
* R-S-Glutathione => R-S-Cysteinylglycine + L-Glutamate. R-S-Glutathione + H2O <=> R-S-Cysteinylglycine + L-Glutamate (R03916, EC 2.3.2.2). Catalysed by gamma-glutamyltranspeptidase / glutathione hydrolase: V6617_12675.
* Glutathione <=> Cys-Gly + 5-Oxoproline (R11861, EC 4.3.2.7). Catalysed by glutathione-specific gamma-glutamylcyclotransferase: V6617_03075.
* NADP+ => NADPH. 6-Phospho-D-gluconate + NADP+ <=> D-Ribulose 5-phosphate + CO2 + NADPH + H+ (R01528, EC 1.1.1.44). Catalysed by 6-phosphogluconate dehydrogenase: gndA (V6617_07840).
* NADP+ => NADPH. beta-D-Glucose 6-phosphate + NADP+ <=> D-Glucono-1,5-lactone 6-phosphate + NADPH + H+ (R02736, EC 1.1.1.363, 1.1.1.49). Catalysed by glucose-6-phosphate 1-dehydrogenase: zwf (V6617_16520).
* L-Ornithine => Putrescine. L-Ornithine <=> Putrescine + CO2 (R00670, EC 4.1.1.17). Catalysed by ornithine decarboxylase: V6617_08570.
